Peptidoglycan biosynthesis in Chryseobacterium nakagawai
Subsystem of 1241982.8 (emmamglass/ProbioticsAndWomensHealth), a genome-scale metabolic model of Chryseobacterium nakagawai. It holds 6 reactions and 11 genes.
The model file names no subsystems; reactions are grouped by the subsystem or pathway that their identifiers have in BiGG, VMH, KEGG or MetaCyc, so a group may be only a fragment of its pathway.
Identifiers like cnk:EG343_06920 are KEGG genes, often of other species, which seem to stand in for this genome's matching genes.

- UDP-N-acetylmuramoyl-L-alanyl-D-glutamyl-L-lysine + ATP + Ala-Ala <-> UDP-N-acetylmuramoyl-L-alanyl-D-glutamyl-L-lysyl-D-alanyl-D-alanine + ADP + Phosphate + H+ in the cytosol. Udp-N-Acetylmuramoyl-L-Alanyl-D-Glutamyl-L-Lysine:Alanyl-D-Alanine Ligase (Adp-Forming) (EC 6.3.2.10), encoded by cnk:EG343_06920 or net:Neut_0907 or hmo:HM1_1592.
- Bactoprenyl diphosphate + H2O -> Phosphate + 2 H+ + Undecaprenylphosphate in the cytosol. Undecaprenyl-diphosphate phosphohydrolase (EC 3.6.1.27), encoded by psed:DM292_00360 or vte:BHY08_00230 or mars:A8C75_20205 or cnk:EG343_22590 or sdj:NCTC13534_03031 or cnk:EG343_23740.
- UDPMurAc(oyl-L-Ala-D-gamma-Glu-L-Lys-D-Ala-D-Ala) + Undecaprenylphosphate <-> MurAc(oyl-L-Ala-D-gamma-Glu-L-Lys-D-Ala-D-Ala)-diphospho- undecaprenol + UMP in the cytosol. Udpmurac(Oyl-L-Ala-D-Gamma-Glu-L-Lys-D-Ala-D-Ala):Undecaprenyl-Phosphate Phospho-N-Acetylmuramoyl-Pentapeptide-Transferase (EC 2.7.8.13), encoded by cnk:EG343_13580.
- Undecaprenylphosphate + UDP-N-acetylmuramoyl-L-alanyl-D-glutamyl-6-carboxy-L-lysyl-D-alanyl- D-alanine <-> UMP + Undecaprenyl-diphospho-N-acetylmuramoyl-L-alanyl-D-glutamyl-meso-2-6-diaminopimeloyl-D-alanyl-D-alanine in the cytosol. Udp-N-Acetylmuramoyl-L-Alanyl-Gamma-D-Glutamyl-Meso-2,6-Diaminopimeloyl-D-Alanyl-D-Alanine:Undecaprenyl-Phosphate Phospho-N-Acetylmuramoyl-Pentapeptide-Transferase (EC 2.7.8.13), encoded by cnk:EG343_13580.
- Undecaprenyl-diphospho-N-acetylmuramoyl-L-alanyl-D-glutamyl-meso-2-6-diaminopimeloyl-D-alanyl-D-alanine + UDP-N-acetylglucosamine <-> Undecaprenyl-diphospho-N-acetylmuramoyl--N-acetylglucosamine-L-ala-D-glu-meso-2-6-diaminopimeloyl-D-ala-D-ala + UDP in the cytosol. Udp-N-Acetyl-D-Glucosamine:Undecaprenyl-Diphospho-N-Acetylmuramoyl-L-Alanyl-Gamma-D-Glutamyl-Meso-2,6-Diaminopimeloyl-D-Alanyl-D-Alanine 4-Beta-N-Acetylglucosaminlytransferase (EC 2.4.1.227), encoded by cnk:EG343_13595.
- MurAc(oyl-L-Ala-D-gamma-Glu-L-Lys-D-Ala-D-Ala)-diphospho- undecaprenol + UDP-N-acetylglucosamine <-> Undecaprenyl-diphospho-N-acetylmuramoyl-(N-acetylglucosamine)-L-alanyl-gamma-D-glutamyl-L-lysyl-D-alanyl-D-alanine + UDP in the cytosol. Udp-N-Acetyl-D-Glucosamine:N-Acetyl-Alpha-D-Muramyl(Oyl-L-Ala-Gamma-D-Glu-L-Lys-D-Ala-D-Ala)-Diphosphoundecaprenol 4-Beta-N-Acetylglucosaminlytransferase (EC 2.4.1.227), encoded by cnk:EG343_13595.

Genes: cnk:EG343_06920, net:Neut_0907, hmo:HM1_1592, cnk:EG343_13595, psed:DM292_00360, vte:BHY08_00230, mars:A8C75_20205, cnk:EG343_22590, sdj:NCTC13534_03031, cnk:EG343_23740, cnk:EG343_13580